# Thiamine metabolism - Intrasporangium calvum
KEGG pathway ica00730
Organism: Intrasporangium calvum (Prokaryotes > Bacteria > Actinomycetota > Intrasporangium)
The steps and any description are KEGG's general ones. This genome's genes are matched to them by orthology.
Only part of this genome's gene assignments is listed here.
Class: Metabolism > Metabolism of cofactors and vitamins

[Thiamine biosynthesis, prokaryotes, AIR (+ DXP/glycine) => TMP/TPP (module M00895, partly present)]
(1) Sulfur-carrier protein => Adenylyl-[sulfur-carrier protein]. Reaction R07459.
(2) Adenylyl-[sulfur-carrier protein] => Thiocarboxy-[sulfur-carrier protein]. Reaction R07461.
(3) New starting compound: Glycine => Iminoglycine. Glycine + Oxygen <=> Iminoglycine + Hydrogen peroxide (R07463, EC 1.4.3.19). Catalysed by glycine oxidase: Intca_1403.
(4) 1-Deoxy-D-xylulose 5-phosphate + Iminoglycine + Thiocarboxy-[sulfur-carrier protein] => 2-[(2R,5Z)-2-Carboxy-4-methylthiazol-5(2H)-ylidene]ethyl phosphate. 1-Deoxy-D-xylulose 5-phosphate + Iminoglycine + Thiocarboxy-[sulfur-carrier protein] <=> 2-[(2R,5Z)-2-Carboxy-4-methylthiazol-5(2H)-ylidene]ethyl phosphate + Sulfur-carrier protein + 2 H2O (R10247, EC 2.8.1.10). Catalysed by thiazole synthase: Intca_1401.
(5) 2-[(2R,5Z)-2-Carboxy-4-methylthiazol-5(2H)-ylidene]ethyl phosphate => 2-(2-Carboxy-4-methylthiazol-5-yl)ethyl phosphate. Reaction R09977.
(6) New starting compound: Aminoimidazole ribotide => 4-Amino-2-methyl-5-(phosphooxymethyl)pyrimidine. Aminoimidazole ribotide + S-Adenosyl-L-methionine <=> 4-Amino-2-methyl-5-(phosphooxymethyl)pyrimidine + 5'-Deoxyadenosine + L-Methionine + Formate + CO (R03472, EC 4.1.99.17). Catalysed by phosphomethylpyrimidine synthase: Intca_1398.
(7) 4-Amino-2-methyl-5-(phosphooxymethyl)pyrimidine => 4-Amino-5-hydroxymethyl-2-methylpyrimidine diphosphate. ATP + 4-Amino-2-methyl-5-(phosphooxymethyl)pyrimidine <=> ADP + 4-Amino-5-hydroxymethyl-2-methylpyrimidine diphosphate (R04509, EC 2.7.4.7). Catalysed by hydroxymethylpyrimidine/phosphomethylpyrimidine kinase: hydroxymethylpyrimidine (Intca_1399).
(8) 4-Amino-5-hydroxymethyl-2-methylpyrimidine diphosphate + 2-(2-Carboxy-4-methylthiazol-5-yl)ethyl phosphate => Thiamin monophosphate. 4-Amino-5-hydroxymethyl-2-methylpyrimidine diphosphate + 2-(2-Carboxy-4-methylthiazol-5-yl)ethyl phosphate <=> Thiamin monophosphate + Diphosphate + CO2 (R10712, EC 2.5.1.3). Catalysed by thiamine-phosphate pyrophosphorylase: Intca_1400, Intca_1404.
(9) Thiamin monophosphate => Thiamin diphosphate. ATP + Thiamin monophosphate <=> ADP + Thiamin diphosphate (R00617, EC 2.7.4.16). Catalysed by thiamine-monophosphate kinase: Intca_2320.

[Thiamine salvage pathway, HMP/HET => TMP (module M00899, partly present)]
(1) 5-(2-Hydroxyethyl)-4-methylthiazole => 4-Methyl-5-(2-phosphooxyethyl)thiazole. Reaction R04448.
(2) New starting compound: 4-Amino-5-hydroxymethyl-2-methylpyrimidine => 4-Amino-2-methyl-5-(phosphooxymethyl)pyrimidine. ATP + 4-Amino-5-hydroxymethyl-2-methylpyrimidine <=> ADP + 4-Amino-2-methyl-5-(phosphooxymethyl)pyrimidine (R03471, EC 2.7.1.49). Catalysed by hydroxymethylpyrimidine/phosphomethylpyrimidine kinase: hydroxymethylpyrimidine.
(3) 4-Amino-2-methyl-5-(phosphooxymethyl)pyrimidine => 4-Amino-5-hydroxymethyl-2-methylpyrimidine diphosphate. Reaction R04509 (hydroxymethylpyrimidine), as in step 7 of module M00895.
(4) 4-Amino-5-hydroxymethyl-2-methylpyrimidine diphosphate + 4-Methyl-5-(2-phosphooxyethyl)thiazole => Thiamin monophosphate. 4-Amino-5-hydroxymethyl-2-methylpyrimidine diphosphate + 4-Methyl-5-(2-phosphooxyethyl)thiazole <=> Diphosphate + Thiamin monophosphate (R03223, EC 2.5.1.3). Catalysed by thiamine-phosphate pyrophosphorylase: Intca_1400, Intca_1404.

[Further reactions]
Thiamin monophosphate => Thiamine. Thiamin monophosphate + H2O <=> Thiamine + Orthophosphate (R02135, EC 3.1.3.100). Catalysed by ribosome biogenesis GTPase / thiamine phosphate phosphatase: Intca_2533.
Thiamin diphosphate => Thiamin monophosphate. Thiamin diphosphate + H2O <=> Thiamin monophosphate + Orthophosphate (R00615, EC 3.6.1.-). Catalysed by ribosome biogenesis GTPase / thiamine phosphate phosphatase: Intca_2533.
Thiamin diphosphate => Thiamin triphosphate. Thiamin diphosphate + ADP <=> Thiamin triphosphate + AMP (R11319, EC 2.7.4.3). Catalysed by adenylate kinase: Intca_2735.
D-Glyceraldehyde 3-phosphate + Pyruvate => 1-Deoxy-D-xylulose 5-phosphate. Pyruvate + D-Glyceraldehyde 3-phosphate <=> 1-Deoxy-D-xylulose 5-phosphate + CO2 (R05636, EC 2.2.1.7). Catalysed by 1-deoxy-D-xylulose-5-phosphate synthase: Intca_1925.
[Enzyme]-cysteine + L-Cysteine => [Enzyme]-S-sulfanylcysteine. [Enzyme]-cysteine + L-Cysteine <=> [Enzyme]-S-sulfanylcysteine + L-Alanine (R07460, EC 2.8.1.7). Catalysed by cysteine desulfurase: Intca_1990, Intca_2390.
